S-adenosylmethioninamine biosynthesis in Psychrobacillus vulpis

Class: Amine and polyamine biosynthesis. Proteins placed by automatic annotation (unreviewed entries).

Sub-pathway: S-adenosylmethioninamine from S-adenosyl-L-methionine
Step 1 of 1: adenosylmethionine decarboxylase (EC 4.1.1.50). Genes: speH (FG384_10290, A0A544TQU8), speD (FG384_09410, A0A544TRN1)
  S-adenosyl-L-methionine + H(+) = S-adenosyl 3-(methylsulfanyl)propylamine + CO2 [RHEA:15981]
